Organism: Handroanthus impetiginosus. Proteins placed by automatic annotation (unreviewed entries).

Sub-pathway: L-tryptophan from chorismate
Step 4 of 5: indole-3-glycerol-phosphate synthase (EC 4.1.1.48). Genes: CDL12_04791 (A0A2G9HYA5), CDL12_04199 (A0A2G9I0F9), CDL12_03148 (A0A2G9I2Y4), CDL12_00183 (A0A2G9IBC1)
  1-(2-carboxyphenylamino)-1-deoxy-D-ribulose 5-phosphate + H(+) = (1S,2R)-1-C-(indol-3-yl)glycerol 3-phosphate + CO2 + H2O [RHEA:23476]
Step 5 of 5: tryptophan synthase (EC 4.2.1.20). Genes: CDL12_29003 (A0A2G9FZN5), CDL12_24475 (A0A2G9GCR3), CDL12_11456 (A0A2G9HEF1), CDL12_09984 (A0A2G9HIK4), CDL12_01439 (A0A2G9I7S9)
  (1S,2R)-1-C-(indol-3-yl)glycerol 3-phosphate + L-serine = D-glyceraldehyde 3-phosphate + L-tryptophan + H2O [RHEA:10532]

Not placed at a step:
Other members. Genes: CDL12_02373 (A0A2G9I573)

Pathway: L-tryptophan biosynthesis (amino-acid biosynthesis) in Handroanthus impetiginosus.
